Pathway: Taurine and hypotaurine metabolism - Acidianus ambivalens
KEGG pathway aamb00430
Organism: Acidianus ambivalens (Prokaryotes > Archaea > Thermoproteota > Acidianus)
The steps and any description are KEGG's general ones. This genome's genes are matched to them by orthology.
Class: Metabolism > Metabolism of other amino acids

Reactions
* 2-Oxoglutarate + Taurine => L-Glutamate + Sulfoacetaldehyde. Taurine + 2-Oxoglutarate <=> Sulfoacetaldehyde + L-Glutamate (R01684, EC 2.6.1.55). Catalysed by taurine---2-oxoglutarate transaminase: D1866_09855.
* Taurine => 5-L-Glutamyl-taurine. (5-L-Glutamyl)-peptide + Taurine <=> Peptide + 5-L-Glutamyl-taurine (R01687, EC 2.3.2.2). Catalysed by gamma-glutamyltranspeptidase / glutathione hydrolase: D1866_00270.
